Clusters of the STRING functional association network
Organism: Glycine max

DnaJ domain, conserved site, and MreB/Mbl protein: A0A0R0FEK6, LOC100799958, A0A0R0IQU3, C6SWQ1_SOYBN, C6SXB3_SOYBN, C6TF68_SOYBN, I1J8L1_SOYBN, I1K3T3_SOYBN, I1KHG3_SOYBN, I1KUE6_SOYBN, I1LJ46_SOYBN, I1LP50_SOYBN, I1M1Z8_SOYBN, I1MK47_SOYBN, I1N762_SOYBN, I1NBS7_SOYBN, K7K6H2_SOYBN, K7K753_SOYBN, K7K7B7_SOYBN, K7KL66_SOYBN, K7L2A0_SOYBN, K7L3M4_SOYBN, K7LBR4_SOYBN, K7LDN1_SOYBN, K7LE42_SOYBN, K7LXY7_SOYBN, K7M3Y8_SOYBN, K7M7R9_SOYBN, K7MH05_SOYBN, K7MJP2_SOYBN
Focadhesin/RST1, and Response to cold: A0A0R0JSZ4, I1KF64_SOYBN, I1LRX5_SOYBN, K7KXZ5_SOYBN, K7LUB6_SOYBN
DnaJ domain, conserved site, and MreB/Mbl protein: A0A0R0FEK6, A0A0R0IQU3, C6SWQ1_SOYBN, C6SXB3_SOYBN, C6TF68_SOYBN, I1J8L1_SOYBN, I1K3T3_SOYBN, I1LJ46_SOYBN, I1N762_SOYBN, I1NBS7_SOYBN, K7K7B7_SOYBN, K7L3M4_SOYBN, K7LBR4_SOYBN, K7LXY7_SOYBN, K7M3Y8_SOYBN, K7MJP2_SOYBN
Mixed, incl. DnaJ C terminal domain, and MreB/Mbl protein: A0A0R0FEK6, A0A0R0IQU3, I1J8L1_SOYBN, I1NBS7_SOYBN, K7MJP2_SOYBN
Basic leucine zipper 8/43, and G-box binding factor 1-like, bZIP domain, plant: A0A0R0LDG3, BZIP73B, I1J9G7_SOYBN, I1LWX9_SOYBN, I1MVI7_SOYBN, GMBZIP25, K7KKE0_SOYBN, K7KNF6_SOYBN, K7KT53_SOYBN, K7LN23_SOYBN
Basic leucine zipper 8/43, and G-box binding factor 1-like, bZIP domain, plant: I1MVI7_SOYBN, K7KKE0_SOYBN, K7KNF6_SOYBN, K7KT53_SOYBN, K7LN23_SOYBN
Mostly uncharacterized, incl. GAGA binding protein-like family, and Phospholipid homeostasis: A0A0R0F963, A0A0R0HN71, A0A0R0JL83, LOC100812204, C6SXN3_SOYBN, C6SYI5_SOYBN, C6SZ09_SOYBN, C6T071_SOYBN, C6T2M9_SOYBN, C6T400_SOYBN, C6TF36_SOYBN, C6TFF4_SOYBN, C6TL72_SOYBN, I1J8S3_SOYBN, I1JJJ3_SOYBN, I1JT52_SOYBN, I1JZ62_SOYBN, I1K5H9_SOYBN, I1K7L4_SOYBN, I1KAA0_SOYBN, I1KJA4_SOYBN, I1KKX6_SOYBN, I1KNK6_SOYBN, I1KQE1_SOYBN, I1KYI8_SOYBN, I1L405_SOYBN, I1L670_SOYBN, I1LXB0_SOYBN, I1M7M2_SOYBN, I1MAD8_SOYBN, I1MBJ9_SOYBN, I1ML24_SOYBN, I1MQY8_SOYBN, I1N275_SOYBN, I1N422_SOYBN, K7K3K5_SOYBN, K7KAB7_SOYBN, K7KAT3_SOYBN, K7KF98_SOYBN, K7KM36_SOYBN, K7KUM7_SOYBN, K7L5P7_SOYBN, K7LRY8_SOYBN, K7LUT9_SOYBN, K7MH66_SOYBN, K7MXU2_SOYBN, K7N0Q4_SOYBN
Mostly uncharacterized, incl. Phospholipid homeostasis, and Dolichol-phosphate mannosyltransferase subunit 3: A0A0R0F963, A0A0R0HN71, LOC100812204, C6SXN3_SOYBN, C6SYI5_SOYBN, C6SZ09_SOYBN, C6T071_SOYBN, C6T2M9_SOYBN, C6T400_SOYBN, C6TFF4_SOYBN, I1J8S3_SOYBN, I1JJJ3_SOYBN, I1JZ62_SOYBN, I1KAA0_SOYBN, I1KNK6_SOYBN, I1KYI8_SOYBN, I1L670_SOYBN, I1M7M2_SOYBN, I1MBJ9_SOYBN, I1ML24_SOYBN, I1MQY8_SOYBN, I1N275_SOYBN, I1N422_SOYBN, K7K3K5_SOYBN, K7KAB7_SOYBN, K7KAT3_SOYBN, K7LRY8_SOYBN, K7MH66_SOYBN, K7MXU2_SOYBN
Mostly uncharacterized, incl. Phospholipid homeostasis, and Dolichol-phosphate mannosyltransferase subunit 3: C6SYI5_SOYBN, C6SZ09_SOYBN, C6T071_SOYBN, C6T2M9_SOYBN, C6T400_SOYBN, C6TFF4_SOYBN, I1JZ62_SOYBN, I1KAA0_SOYBN, I1M7M2_SOYBN, I1ML24_SOYBN, I1N275_SOYBN, K7K3K5_SOYBN, K7KAB7_SOYBN, K7KAT3_SOYBN, K7LRY8_SOYBN, K7MXU2_SOYBN
Mixed, incl. Phospholipid homeostasis, and Dolichol-phosphate mannosyltransferase subunit 3: C6SZ09_SOYBN, C6T400_SOYBN, C6TFF4_SOYBN, I1JZ62_SOYBN, I1KAA0_SOYBN, I1M7M2_SOYBN, I1ML24_SOYBN, I1N275_SOYBN, K7K3K5_SOYBN, K7LRY8_SOYBN, K7MXU2_SOYBN
Mixed, incl. Phospholipid homeostasis, and Dolichol-phosphate mannosyltransferase subunit 3: C6SZ09_SOYBN, I1JZ62_SOYBN, I1KAA0_SOYBN, I1N275_SOYBN, K7K3K5_SOYBN, K7LRY8_SOYBN
Mostly uncharacterized, incl. Rubredoxin: A0A0R0F963, A0A0R0HN71, LOC100812204, I1J8S3_SOYBN, I1JJJ3_SOYBN, I1KNK6_SOYBN, I1KYI8_SOYBN, I1L670_SOYBN, I1MQY8_SOYBN, I1N422_SOYBN, K7MH66_SOYBN
Mostly uncharacterized, incl. Rubredoxin: A0A0R0HN71, LOC100812204, I1J8S3_SOYBN, I1L670_SOYBN, I1N422_SOYBN, K7MH66_SOYBN
Mixed, incl. GAGA binding protein-like family, and Nuclease associated modular domain 3: C6TF36_SOYBN, C6TL72_SOYBN, I1JT52_SOYBN, I1K7L4_SOYBN, I1KJA4_SOYBN, I1KKX6_SOYBN, I1KQE1_SOYBN, I1L405_SOYBN, I1LXB0_SOYBN, I1MAD8_SOYBN, K7KF98_SOYBN, K7KM36_SOYBN, K7KUM7_SOYBN, K7L5P7_SOYBN, K7LUT9_SOYBN, K7N0Q4_SOYBN
Mixed, incl. GAGA binding protein-like family, and Nuclease associated modular domain 3: C6TF36_SOYBN, I1KJA4_SOYBN, I1L405_SOYBN, I1LXB0_SOYBN, I1MAD8_SOYBN, K7KF98_SOYBN, K7KM36_SOYBN, K7KUM7_SOYBN, K7L5P7_SOYBN, K7LUT9_SOYBN, K7N0Q4_SOYBN
Mixed, incl. Nuclease associated modular domain 3, and GAGA binding protein-like family: I1MAD8_SOYBN, K7KF98_SOYBN, K7KUM7_SOYBN, K7L5P7_SOYBN, K7LUT9_SOYBN
Mixed, incl. Regulation of isopentenyl diphosphate biosynthetic process, methylerythritol 4-phosphate pathway, and MreB/Mbl protein: C6SXB3_SOYBN, I1K3T3_SOYBN, K7K7B7_SOYBN, K7LBR4_SOYBN, K7M3Y8_SOYBN
Protein LAZY1, and Protein WAVE-DAMPENED 2-like: C6TN56_SOYBN, I1LFL6_SOYBN, I1N506_SOYBN, I1NJE7_SOYBN, K7LK74_SOYBN
Mixed, incl. C1 domain, and Domain of unknown function DUF3444: I1KHG3_SOYBN, I1KUE6_SOYBN, I1MK47_SOYBN, K7K753_SOYBN, K7L2A0_SOYBN, K7LDN1_SOYBN, K7LE42_SOYBN
DESIGUAL/Modifying wall lignin-1/2: A0A0R0FMN3, A0A0R0H478, LOC100817583, C6SW14_SOYBN, I1J867_SOYBN, I1KF97_SOYBN, I1L5B8_SOYBN, I1LRU0_SOYBN, I1LU90_SOYBN, I1LUY2_SOYBN, I1M407_SOYBN, I1ME63_SOYBN, I1MXI0_SOYBN, K7KX72_SOYBN, K7LUG9_SOYBN, K7M0E6_SOYBN
DESIGUAL/Modifying wall lignin-1/2: A0A0R0FMN3, A0A0R0H478, C6SW14_SOYBN, I1J867_SOYBN, I1L5B8_SOYBN, I1LRU0_SOYBN, I1LU90_SOYBN, I1LUY2_SOYBN, I1M407_SOYBN, I1MXI0_SOYBN, K7KX72_SOYBN
DESIGUAL/Modifying wall lignin-1/2: A0A0R0FMN3, I1J867_SOYBN, I1LU90_SOYBN, I1M407_SOYBN, I1MXI0_SOYBN, K7KX72_SOYBN
Translation elongation factor activity, and Isomerase activity: C6T7J4_SOYBN, I1JCH9_SOYBN, I1KYS5_SOYBN, I1LI17_SOYBN, I1N057_SOYBN
Regulation of defense response to fungus, and DNA-binding domain in plant proteins such as APETALA2 and EREBPs: A0A0R0EHK8, LBD6, I1JNE9_SOYBN, I1MAJ6_SOYBN, I1N929_SOYBN, K7LI56_SOYBN, K7MY04_SOYBN
Zf-FLZ domain, and SHI protein family: LOC100781981, LOC100790751, A0A0R0JAB5, C6SZ02_SOYBN, C6T5P4_SOYBN, C6T7F7_SOYBN, C6TM57_SOYBN, I1J9P0_SOYBN, I1JAS2_SOYBN, I1JCK9_SOYBN, I1JF91_SOYBN, I1JNW1_SOYBN, I1JT63_SOYBN, I1K0Z1_SOYBN, I1K7M7_SOYBN, I1KMX4_SOYBN, I1L0X3_SOYBN, I1L0X7_SOYBN, I1L852_SOYBN, I1LE36_SOYBN, I1LFU6_SOYBN, I1LHX0_SOYBN, I1LPZ1_SOYBN, I1MC67_SOYBN, I1MGN4_SOYBN, I1MRK2_SOYBN, I1MY05_SOYBN, I1NGF9_SOYBN, K7K4B8_SOYBN, K7KHH5_SOYBN, K7MBF6_SOYBN
Zf-FLZ domain, and SHI protein family: LOC100790751, C6SZ02_SOYBN, C6T5P4_SOYBN, C6T7F7_SOYBN, C6TM57_SOYBN, I1J9P0_SOYBN, I1JAS2_SOYBN, I1JCK9_SOYBN, I1JF91_SOYBN, I1JNW1_SOYBN, I1JT63_SOYBN, I1K0Z1_SOYBN, I1K7M7_SOYBN, I1KMX4_SOYBN, I1L0X3_SOYBN, I1L0X7_SOYBN, I1L852_SOYBN, I1LE36_SOYBN, I1LFU6_SOYBN, I1LPZ1_SOYBN, I1MC67_SOYBN, I1MGN4_SOYBN, I1MRK2_SOYBN, I1NGF9_SOYBN, K7KHH5_SOYBN, K7MBF6_SOYBN
Zf-FLZ domain: LOC100790751, C6SZ02_SOYBN, C6T5P4_SOYBN, C6T7F7_SOYBN, C6TM57_SOYBN, I1J9P0_SOYBN, I1JAS2_SOYBN, I1JF91_SOYBN, I1JNW1_SOYBN, I1K0Z1_SOYBN, I1KMX4_SOYBN, I1L0X3_SOYBN, I1L0X7_SOYBN, I1L852_SOYBN, I1LE36_SOYBN, I1LFU6_SOYBN, I1MGN4_SOYBN, I1MRK2_SOYBN, I1NGF9_SOYBN, K7KHH5_SOYBN, K7MBF6_SOYBN
FCS-Like Zinc finger 8/MARD1, and FCS-Like Zinc finger 1/2/3: C6SZ02_SOYBN, C6T5P4_SOYBN, C6T7F7_SOYBN, C6TM57_SOYBN, I1J9P0_SOYBN, I1JAS2_SOYBN, I1JF91_SOYBN, I1JNW1_SOYBN, I1K0Z1_SOYBN, I1L0X3_SOYBN, I1L852_SOYBN, I1LE36_SOYBN, I1LFU6_SOYBN, I1MGN4_SOYBN, I1MRK2_SOYBN, I1NGF9_SOYBN
FCS-Like Zinc finger 8/MARD1, and FCS-Like Zinc finger 1/2/3: C6SZ02_SOYBN, C6T7F7_SOYBN, C6TM57_SOYBN, I1JAS2_SOYBN, I1JF91_SOYBN, I1JNW1_SOYBN, I1K0Z1_SOYBN, I1L0X3_SOYBN, I1L852_SOYBN, I1LFU6_SOYBN, I1MGN4_SOYBN
FCS-Like Zinc finger 8/MARD1: C6T7F7_SOYBN, I1JF91_SOYBN, I1JNW1_SOYBN, I1L0X3_SOYBN, I1MGN4_SOYBN
Mixed, incl. Chaperonin Cpn60/GroEL, and GroES chaperonin family: A0A0R0EJY0, A0A0R0EVG5, A0A0R0IQC6, LOC100777674, A0A0R0JW03, A0A0R0KFM2, LOC100811995, A0A368UHI2, C6SXN0_SOYBN, C6SZ55_SOYBN, C6T249_SOYBN, C6T4J1_SOYBN, C6TFY7_SOYBN, C6TJG0_SOYBN, C6TNA3_SOYBN, I1J687_SOYBN, I1JEN0_SOYBN, I1JJF1_SOYBN, I1JK48_SOYBN, I1KGB8_SOYBN, I1KL72_SOYBN, I1KM81_SOYBN, I1KQV7_SOYBN, I1KUU0_SOYBN, I1LAL4_SOYBN, I1LCI1_SOYBN, I1LL24_SOYBN, I1LNJ9_SOYBN, I1LR60_SOYBN, I1LY84_SOYBN, I1LZJ8_SOYBN, I1M2K9_SOYBN, I1M6L0_SOYBN, I1MCE6_SOYBN, I1MDC5_SOYBN, I1ME25_SOYBN, I1MJ28_SOYBN, I1MJL8_SOYBN, I1MYR0_SOYBN, I1ND95_SOYBN, I1NHW4_SOYBN, K7KQW8_SOYBN, K7LHW9_SOYBN, K7LR94_SOYBN, K7LZH1_SOYBN, K7MJZ5_SOYBN, K7MQ03_SOYBN, K7MV03_SOYBN, K7MVC1_SOYBN, K7N0U2_SOYBN
Uncharacterized: I1N6W0_SOYBN, K7KH55_SOYBN, K7KPN2_SOYBN, K7ME28_SOYBN, K7MWQ1_SOYBN
Chaperonin Cpn60/GroEL, and GroES chaperonin family: LOC100777674, A0A0R0JW03, A0A0R0KFM2, LOC100811995, A0A368UHI2, C6SXN0_SOYBN, C6SZ55_SOYBN, C6T249_SOYBN, C6T4J1_SOYBN, C6TFY7_SOYBN, C6TJG0_SOYBN, C6TNA3_SOYBN, I1J687_SOYBN, I1JEN0_SOYBN, I1JJF1_SOYBN, I1JK48_SOYBN, I1KGB8_SOYBN, I1KL72_SOYBN, I1KM81_SOYBN, I1KQV7_SOYBN, I1KUU0_SOYBN, I1LAL4_SOYBN, I1LCI1_SOYBN, I1LL24_SOYBN, I1LNJ9_SOYBN, I1LR60_SOYBN, I1LY84_SOYBN, I1LZJ8_SOYBN, I1M2K9_SOYBN, I1M6L0_SOYBN, I1MCE6_SOYBN, I1MDC5_SOYBN, I1ME25_SOYBN, I1MJ28_SOYBN, I1MYR0_SOYBN, I1ND95_SOYBN, I1NHW4_SOYBN, K7KQW8_SOYBN, K7LHW9_SOYBN, K7LZH1_SOYBN, K7MJZ5_SOYBN, K7MQ03_SOYBN, K7MV03_SOYBN, K7MVC1_SOYBN, K7N0U2_SOYBN
Chaperonin Cpn60/GroEL, and GroES chaperonin family: LOC100777674, A0A0R0JW03, A0A0R0KFM2, LOC100811995, A0A368UHI2, C6SXN0_SOYBN, C6SZ55_SOYBN, C6T249_SOYBN, C6T4J1_SOYBN, C6TFY7_SOYBN, C6TJG0_SOYBN, C6TNA3_SOYBN, I1J687_SOYBN, I1JEN0_SOYBN, I1JJF1_SOYBN, I1JK48_SOYBN, I1KGB8_SOYBN, I1KL72_SOYBN, I1KM81_SOYBN, I1KQV7_SOYBN, I1KUU0_SOYBN, I1LAL4_SOYBN, I1LCI1_SOYBN, I1LL24_SOYBN, I1LNJ9_SOYBN, I1LR60_SOYBN, I1LY84_SOYBN, I1LZJ8_SOYBN, I1M2K9_SOYBN, I1M6L0_SOYBN, I1MDC5_SOYBN, I1ME25_SOYBN, I1MJ28_SOYBN, I1ND95_SOYBN, I1NHW4_SOYBN, K7LHW9_SOYBN, K7MJZ5_SOYBN, K7MQ03_SOYBN, K7MV03_SOYBN, K7N0U2_SOYBN
Chaperonin Cpn60, conserved site, and GroES chaperonin family: LOC100777674, A0A0R0JW03, LOC100811995, C6SXN0_SOYBN, C6SZ55_SOYBN, C6T249_SOYBN, C6T4J1_SOYBN, I1J687_SOYBN, I1JEN0_SOYBN, I1JJF1_SOYBN, I1KGB8_SOYBN, I1KL72_SOYBN, I1KQV7_SOYBN, I1KUU0_SOYBN, I1LAL4_SOYBN, I1LCI1_SOYBN, I1LZJ8_SOYBN, I1M2K9_SOYBN, I1M6L0_SOYBN, I1ME25_SOYBN, I1MJ28_SOYBN, I1ND95_SOYBN, I1NHW4_SOYBN, K7LHW9_SOYBN
Chaperonin Cpn60, conserved site, and Chaperone DnaK: LOC100811995, C6SXN0_SOYBN, C6T249_SOYBN, I1J687_SOYBN, I1JEN0_SOYBN, I1JJF1_SOYBN, I1KGB8_SOYBN, I1KL72_SOYBN, I1KQV7_SOYBN, I1KUU0_SOYBN, I1LAL4_SOYBN, I1LZJ8_SOYBN, I1M2K9_SOYBN, I1M6L0_SOYBN, I1ME25_SOYBN, I1ND95_SOYBN, I1NHW4_SOYBN, K7LHW9_SOYBN
Chaperone DnaK, and Contractile ring: I1J687_SOYBN, I1JEN0_SOYBN, I1JJF1_SOYBN, I1KGB8_SOYBN, I1KL72_SOYBN, I1KQV7_SOYBN, I1KUU0_SOYBN, I1LZJ8_SOYBN, I1M2K9_SOYBN, I1M6L0_SOYBN, I1ME25_SOYBN, K7LHW9_SOYBN
Chaperone DnaK, and Contractile ring: I1JEN0_SOYBN, I1KGB8_SOYBN, I1KL72_SOYBN, I1KQV7_SOYBN, I1M6L0_SOYBN, K7LHW9_SOYBN
Chaperone DnaK, and Contractile ring: I1J687_SOYBN, I1JJF1_SOYBN, I1KUU0_SOYBN, I1LZJ8_SOYBN, I1M2K9_SOYBN, I1ME25_SOYBN
At1g76070-like, and Carboxypeptidase activity: A0A0R0F5R6, LOC100794321, I1JDN0_SOYBN, I1MC04_SOYBN, K7K6E9_SOYBN
